Protein translocation > nucleus > nucleocytoplasmic transport > Ran-activation accessory protein (RanBP1)
Medicago truncatula, MapMan bin assignment (PLAZA 5.0)

Identifier: 23.5.1.5
Parent bin: Protein translocation > nucleus > nucleocytoplasmic transport

Genes assigned to this bin (3):
- Medtr6g042530
- Medtr1g097600
- Medtr3g034085
